Organism: Bacillus mesophilus. Proteins placed by automatic annotation (unreviewed entries).

Sub-pathway: glutaryl-CoA from L-lysine
Step 6 of 6: dihydrolipoyllysine-residue succinyltransferase (EC 2.3.1.61). Genes: odhB (G4D63_21025, A0A6M0QD04)
  N(6)-[(R)-dihydrolipoyl]-L-lysyl-[protein] + succinyl-CoA = N(6)-[(R)-S(8)-succinyldihydrolipoyl]-L-lysyl-[protein] + CoA [RHEA:15213]

Pathway: L-lysine degradation via saccharopine pathway (amino-acid degradation) in Bacillus mesophilus.
